Membrane Lipid Metabolism in Porphyrobacter sanguineus DSM 11032
Subsystem of EMBL GEMs Porphyrobacter sanguineus DSM 11032, a genome-scale metabolic model of Porphyrobacter sanguineus DSM 11032. It holds 51 reactions and 31 genes.
The model file names no subsystems; reactions are grouped by the subsystem or pathway that their identifiers have in BiGG, VMH, KEGG or MetaCyc, so a group may be only a fragment of its pathway.

1. Acyl-CoA dehydrogenase (butanoyl-CoA) (ACOAD1f), EC 1.3.99.3
   Butanoyl-CoA + FAD <=> Crotonoyl-CoA + FADH2  (cytosol)
   Genes: WP_072672677.1 or WP_072673687.1 or WP_072674078.1 or WP_072674652.1 or WP_072674706.1

2. 3-hydroxyacyl-CoA dehydratase (3-hydroxybutanoyl-CoA) (ECOAH1), EC 4.2.1.55
   (S)-3-Hydroxybutanoyl-CoA <=> Crotonoyl-CoA + H2O  (cytosol)
   Genes: WP_072674015.1 or WP_072674046.1 or WP_072674076.1 or WP_072674441.1 or WP_072674865.1 or WP_072675516.1 or WP_084662630.1

3. Acyl-CoA dehydrogenase (hexanoyl-CoA) (ACOAD2f), EC 1.3.99.3
   FAD + Hexanoyl-CoA (n-C6:0CoA) <=> FADH2 + Trans-Hex-2-enoyl-CoA  (cytosol)
   Genes: WP_072672677.1 or WP_072673687.1 or WP_072674078.1 or WP_072674652.1 or WP_072674706.1

4. 3-hydroxyacyl-CoA dehydratase (3-hydroxyhexanoyl-CoA) (ECOAH2), EC 4.2.1.74
   (S)-3-Hydroxyhexanoyl-CoA <=> H2O + Trans-Hex-2-enoyl-CoA  (cytosol)
   Genes: WP_072674015.1 or WP_072674046.1 or WP_072674076.1 or WP_072674441.1 or WP_072674865.1 or WP_072675516.1 or WP_084662630.1

5. Acyl-CoA dehydrogenase (octanoyl-CoA) (ACOAD3f), EC 1.3.99.3
   FAD + Octanoyl-CoA (n-C8:0CoA) <=> FADH2 + Trans-Oct-2-enoyl-CoA  (cytosol)
   Genes: WP_072672677.1 or WP_072673687.1 or WP_072674652.1 or WP_072674706.1

6. 3-hydroxyacyl-CoA dehydratase (3-hydroxyoctanoyl-CoA) (ECOAH3), EC 4.2.1.74
   (S)-3-Hydroxyoctanoyl-CoA <=> H2O + Trans-Oct-2-enoyl-CoA  (cytosol)
   Genes: WP_072674015.1 or WP_072674046.1 or WP_072674076.1 or WP_072674441.1 or WP_072674865.1 or WP_072675516.1 or WP_084662630.1

7. Acyl-CoA dehydrogenase (dodecanoyl-CoA) (ACOAD5f), EC 1.3.99.3
   Dodecanoyl-CoA (n-C12:0CoA) + FAD => Trans-Dodec-2-enoyl-CoA + FADH2  (cytosol)
   Genes: WP_072672677.1 or WP_072673687.1 or WP_072674652.1 or WP_072674706.1

8. 3-hydroxyacyl-CoA dehydratase (3-hydroxydodecanoyl-CoA) (ECOAH5), EC 4.2.1.74
   (S)-3-Hydroxydodecanoyl-CoA <=> Trans-Dodec-2-enoyl-CoA + H2O  (cytosol)
   Genes: WP_072674015.1 or WP_072674046.1 or WP_072674076.1 or WP_072674441.1 or WP_072674865.1 or WP_072675516.1 or WP_084662630.1

9. Acyl-CoA dehydrogenase (tetradecanoyl-CoA) (ACOAD6f), EC 1.3.99.3
   FAD + Tetradecanoyl-CoA (n-C14:0CoA) <=> FADH2 + Trans-Tetradec-2-enoyl-CoA  (cytosol)
   Genes: WP_072672677.1 or WP_072673687.1 or WP_072674652.1 or WP_072674706.1

10. 3-cis-2-trans-enoyl-CoA isomerase (CTECOAI6), EC 5.3.3.8
   Tetradecenoyl-CoA (n-C14:1CoA) <=> Trans-Tetradec-2-enoyl-CoA  (cytosol)
   Genes: WP_072673129.1 or WP_072674015.1 or WP_072674046.1 or WP_072674441.1 or WP_072674865.1 or WP_072675516.1 or WP_084662630.1

11. 3-hydroxyacyl-CoA dehydratase (3-hydroxytetradecanoyl-CoA) (ECOAH6), EC 4.2.1.74
   (S)-3-Hydroxytetradecanoyl-CoA <=> H2O + Trans-Tetradec-2-enoyl-CoA  (cytosol)
   Genes: WP_072674015.1 or WP_072674046.1 or WP_072674076.1 or WP_072674441.1 or WP_072674865.1 or WP_072675516.1 or WP_084662630.1

12. Acyl-CoA dehydrogenase (octadecanoyl-CoA) (ACOAD8f)
   FAD + Stearoyl-CoA (n-C18:0CoA) <=> FADH2 + Trans-Octadec-2-enoyl-CoA  (cytosol)
   Genes: WP_072672677.1 or WP_072673687.1 or WP_072674652.1 or WP_072674706.1

13. 3-cis-2-trans-enoyl-CoA isomerase (CTECOAI8), EC 5.3.3.8
   Octadecenoyl-CoA (n-C18:1CoA) <=> Trans-Octadec-2-enoyl-CoA  (cytosol)
   Genes: WP_072673129.1 or WP_072674015.1 or WP_072674046.1 or WP_072674441.1 or WP_072674865.1 or WP_072675516.1 or WP_084662630.1

14. 3-hydroxyacyl-CoA dehydratase (3-hydroxyoctadecanoyl-CoA) (ECOAH8), EC 4.2.1.134
   (S)-3-Hydroxyoctadecanoyl-CoA <=> H2O + Trans-Octadec-2-enoyl-CoA  (cytosol)
   Genes: WP_072674015.1 or WP_072674046.1 or WP_072674441.1 or WP_072674865.1 or WP_072675516.1 or WP_084662630.1

15. 3-cis-2-trans-enoyl-CoA isomerase (CTECOAI7), EC 5.3.3.8
   Hexadecenoyl-CoA (n-C16:1CoA) <=> Trans-Hexadec-2-enoyl-CoA  (cytosol)
   Genes: WP_072673129.1 or WP_072674015.1 or WP_072674046.1 or WP_072674441.1 or WP_072674865.1 or WP_072675516.1 or WP_084662630.1

16. Acyl-CoA dehydrogenase (hexadecanoyl-CoA) (ACOAD7f), EC 1.3.99.3
   FAD + Palmitoyl-CoA (n-C16:0CoA) <=> FADH2 + Trans-Hexadec-2-enoyl-CoA  (cytosol)
   Genes: WP_072672677.1 or WP_072673687.1 or WP_072674652.1 or WP_072674706.1

17. 3-hydroxyacyl-CoA dehydratase (3-hydroxyhexadecanoyl-CoA) (ECOAH7), EC 4.2.1.74
   (S)-3-Hydroxyhexadecanoyl-CoA <=> H2O + Trans-Hexadec-2-enoyl-CoA  (cytosol)
   Genes: WP_072674015.1 or WP_072674046.1 or WP_072674076.1 or WP_072674441.1 or WP_072674865.1 or WP_072675516.1 or WP_084662630.1

18. Acetyl-CoA C-acetyltransferase (ACACT1r), EC 2.3.1.9
   2 Acetyl-CoA <=> Acetoacetyl-CoA + CoA  (cytosol)
   Genes: WP_072674012.1 or WP_072674164.1 or WP_072674481.1 or WP_072675134.1 or WP_072675331.1

19. 3-hydroxyacyl-CoA dehydrogenase (acetoacetyl-CoA) (HACD1), EC 1.1.1.35
   Acetoacetyl-CoA + H+ + NADH <=> (S)-3-Hydroxybutanoyl-CoA + NAD+  (cytosol)
   Genes: WP_072674160.1

20. 3-hydroxyacyl-CoA dehydrogenase (acetoacetyl-CoA) (HACD1i), EC 1.1.1.35
   (S)-3-Hydroxybutanoyl-CoA + NAD+ => Acetoacetyl-CoA + H+ + NADH  (cytosol)
   Genes: WP_072673129.1 or WP_072674013.1

21. 3-ketoacyl-CoA thiolase (KAT1), EC 2.3.1.9
   Acetoacetyl-CoA + CoA => 2 Acetyl-CoA  (cytosol)
   Genes: WP_072673573.1 or WP_072674012.1

22. Acetyl-CoA C-acyltransferase (butanoyl-CoA) (r) (ACACT2r), EC 2.3.1.9
   Acetyl-CoA + Butanoyl-CoA <=> 3-Oxohexanoyl-CoA + CoA  (cytosol)
   Genes: WP_072674012.1 or WP_072674481.1 or WP_072675134.1

23. 3-hydroxyacyl-CoA dehydrogenase (3-oxohexanoyl-CoA) (HACD2), EC 1.1.1.35
   3-Oxohexanoyl-CoA + H+ + NADH <=> (S)-3-Hydroxyhexanoyl-CoA + NAD+  (cytosol)
   Genes: WP_072674160.1

24. 3-hydroxyacyl-CoA dehydrogenase (3-oxohexanoyl-CoA) (HACD2i), EC 1.1.1.35
   (S)-3-Hydroxyhexanoyl-CoA + NAD+ => 3-Oxohexanoyl-CoA + H+ + NADH  (cytosol)
   Genes: WP_072673129.1 or WP_072674013.1

25. Acetyl-CoA C-acyltransferase (hexanoyl-CoA) (r) (ACACT3r), EC 2.3.1.9
   Acetyl-CoA + Hexanoyl-CoA (n-C6:0CoA) <=> 3-Oxooctanoyl-CoA + CoA  (cytosol)
   Genes: WP_072674012.1 or WP_072674481.1 or WP_072675134.1

26. 3-hydroxyacyl-CoA dehydrogenase (3-oxooctanoyl-CoA) (HACD3), EC 1.1.1.35
   3-Oxooctanoyl-CoA + H+ + NADH <=> (S)-3-Hydroxyoctanoyl-CoA + NAD+  (cytosol)
   Genes: WP_072674160.1

27. 3-hydroxyacyl-CoA dehydrogenase (3-oxooctanoyl-CoA) (HACD3i), EC 1.1.1.35
   (S)-3-Hydroxyoctanoyl-CoA + NAD+ => 3-Oxooctanoyl-CoA + H+ + NADH  (cytosol)
   Genes: WP_072673129.1 or WP_072674013.1

28. Acetyl-CoA C-acyltransferase (octanoyl-CoA) (r) (ACACT4r), EC 2.3.1.9
   Acetyl-CoA + Octanoyl-CoA (n-C8:0CoA) <=> 3-Oxodecanoyl-CoA + CoA  (cytosol)
   Genes: WP_072674012.1 or WP_072674481.1 or WP_072675134.1

29. 3-hydroxyacyl-CoA dehydrogenase (3-oxodecanoyl-CoA) (HACD4), EC 1.1.1.35
   3-Oxodecanoyl-CoA + H+ + NADH <=> (S)-3-Hydroxydecanoyl-CoA + NAD+  (cytosol)
   Genes: WP_072674160.1

30. 3-hydroxyacyl-CoA dehydratase (3-hydroxydecanoyl-CoA) (ECOAH4), EC 4.2.1.74
   (S)-3-Hydroxydecanoyl-CoA <=> Trans-Dec-2-enoyl-CoA + H2O  (cytosol)
   Genes: WP_072674015.1 or WP_072674046.1 or WP_072674076.1 or WP_072674441.1 or WP_072674865.1 or WP_072675516.1 or WP_084662630.1

31. Acyl-CoA dehydrogenase (decanoyl-CoA) (ACOAD4f), EC 1.3.99.3
   Decanoyl-CoA (n-C10:0CoA) + FAD <=> Trans-Dec-2-enoyl-CoA + FADH2  (cytosol)
   Genes: WP_072672677.1 or WP_072673687.1 or WP_072674652.1 or WP_072674706.1

32. 3-hydroxyacyl-CoA dehydrogenase (3-oxodecanoyl-CoA) (HACD4i), EC 1.1.1.35
   (S)-3-Hydroxydecanoyl-CoA + NAD+ => 3-Oxodecanoyl-CoA + H+ + NADH  (cytosol)
   Genes: WP_072673129.1 or WP_072674013.1

33. Acetyl-CoA C-acyltransferase (dodecanoyl-CoA) (r) (ACACT6r), EC 2.3.1.9
   Acetyl-CoA + Dodecanoyl-CoA (n-C12:0CoA) <=> 3-Oxotetradecanoyl-CoA + CoA  (cytosol)
   Genes: WP_072674012.1 or WP_072675134.1

34. 3-hydroxyacyl-CoA dehydrogenase (3-oxotetradecanoyl-CoA) (HACD6), EC 1.1.1.35
   3-Oxotetradecanoyl-CoA + H+ + NADH <=> (S)-3-Hydroxytetradecanoyl-CoA + NAD+  (cytosol)
   Genes: WP_072674160.1

35. 3-hydroxyacyl-CoA dehydrogenase (3-oxotetradecanoyl-CoA) (HACD6i), EC 1.1.1.35
   (S)-3-Hydroxytetradecanoyl-CoA + NAD+ => 3-Oxotetradecanoyl-CoA + H+ + NADH  (cytosol)
   Genes: WP_072673129.1 or WP_072674013.1

36. Acetyl-CoA C-acyltransferase (tetradecanoyl-CoA) (r) (ACACT7r), EC 2.3.1.9
   Acetyl-CoA + Tetradecanoyl-CoA (n-C14:0CoA) <=> 3-Oxohexadecanoyl-CoA + CoA  (cytosol)
   Genes: WP_072674012.1 or WP_072674481.1 or WP_072675134.1

37. 3-hydroxyacyl-CoA dehydrogenase (3-oxohexadecanoyl-CoA) (HACD7), EC 1.1.1.35
   3-Oxohexadecanoyl-CoA + H+ + NADH <=> (S)-3-Hydroxyhexadecanoyl-CoA + NAD+  (cytosol)
   Genes: WP_072674160.1

38. 3-hydroxyacyl-CoA dehydrogenase (3-oxohexadecanoyl-CoA) (HACD7i), EC 1.1.1.35
   (S)-3-Hydroxyhexadecanoyl-CoA + NAD+ => 3-Oxohexadecanoyl-CoA + H+ + NADH  (cytosol)
   Genes: WP_072673129.1 or WP_072674013.1

39. Acetyl-CoA acyltransferase (hexadecanoyl-CoA), (r) (ACACT8r)
   3-Oxooctadecanoyl-CoA + CoA <=> Acetyl-CoA + Palmitoyl-CoA (n-C16:0CoA)  (cytosol)
   Genes: WP_072674012.1 or WP_072675134.1

40. Acetyl-CoA carboxylase (ACCOAC), EC 6.4.1.2
   Acetyl-CoA + ATP + Bicarbonate => ADP + H+ + Malonyl-CoA + Phosphate  (cytosol)
   Genes: WP_072673018.1 and WP_072674238.1 and WP_072674239.1 and WP_072674255.1

41. Malonyl-CoA-ACP transacylase (MCOATA), EC 2.3.1.86
   Acyl carrier protein + Malonyl-CoA <=> CoA + Malonyl-[acyl-carrier protein]  (cytosol)
   Genes: WP_072674429.1

42. Beta-ketoacyl-ACP synthase (KAS14), EC 2.3.1.86
   Acetyl-ACP + H+ + Malonyl-[acyl-carrier protein] => Acyl carrier protein + Acetoacetyl-ACP + CO2  (cytosol)
   Genes: WP_072673394.1 or WP_072673853.1 or WP_072673892.1

43. Acetyl-CoA ACP transacylase (ACOATA), EC 2.3.1.86
   Acyl carrier protein + Acetyl-CoA <=> Acetyl-ACP + CoA  (cytosol)
   Genes: WP_072673394.1 or WP_072673853.1 or WP_072673892.1 or (WP_036796816.1 and WP_072673394.1)

44. Beta-ketoacyl-ACP synthase (2) (KAS15), EC 2.3.1.180
   Acetyl-CoA + H+ + Malonyl-[acyl-carrier protein] => Acetoacetyl-ACP + CO2 + CoA  (cytosol)
   Genes: WP_072673394.1 or WP_072673853.1 or WP_072673892.1

45. 3-hydroxy-myristoyl-ACP synthesis (KAS16)
   Dodecanoyl-ACP (n-C12:0ACP) + 2 H+ + Malonyl-[acyl-carrier protein] + NADPH => (R)-3-Hydroxytetradecanoyl-[acyl-carrier protein] + Acyl carrier protein + CO2 + NADP+  (cytosol)
   Genes: WP_072673853.1 and WP_072674304.1

46. Malonyl-ACP decarboxylase (MACPD), EC 4.1.1.87
   H+ + Malonyl-[acyl-carrier protein] => Acetyl-ACP + CO2  (cytosol)
   Genes: WP_072673394.1 or WP_072673853.1 or WP_072673892.1

47. Acetyl-CoA C-acyltransferase (decanoyl-CoA) (r) (ACACT5r), EC 2.3.1.9
   3-Oxododecanoyl-CoA + CoA => Acetyl-CoA + Decanoyl-CoA (n-C10:0CoA)  (cytosol)
   Genes: WP_072674012.1 or WP_072675134.1

48. 3-hydroxyacyl-CoA dehydrogenase (3-oxododecanoyl-CoA) (HACD5), EC 1.1.1.35
   3-Oxododecanoyl-CoA + H+ + NADH <=> (S)-3-Hydroxydodecanoyl-CoA + NAD+  (cytosol)
   Genes: WP_072674160.1

49. 3-hydroxyacyl-CoA dehydrogenase (3-oxododecanoyl-CoA) (HACD5i), EC 1.1.1.35
   (S)-3-Hydroxydodecanoyl-CoA + NAD+ => 3-Oxododecanoyl-CoA + H+ + NADH  (cytosol)
   Genes: WP_072673129.1 or WP_072674013.1

50. 3-hydroxyacyl-CoA dehydrogenase (3-oxooctadecanoyl-CoA), peroxisomal (HACD8), EC 1.1.1.35
   3-Oxooctadecanoyl-CoA + H+ + NADH <=> (S)-3-Hydroxyoctadecanoyl-CoA + NAD+  (cytosol)
   Genes: WP_072674160.1

51. 3-hydroxyacyl-CoA dehydrogenase (3-oxooctadecanoyl-CoA) (HACD8i), EC 1.1.1.35
   (S)-3-Hydroxyoctadecanoyl-CoA + NAD+ => 3-Oxooctadecanoyl-CoA + H+ + NADH  (cytosol)
   Genes: WP_072673129.1

Genes: WP_072674012.1, WP_072674164.1, WP_072674481.1, WP_072675134.1, WP_072675331.1, WP_072673018.1, WP_072674238.1, WP_072674239.1, WP_072674255.1, WP_072672677.1, WP_072673687.1, WP_072674078.1, WP_072674652.1, WP_072674706.1, WP_072673394.1, WP_072673853.1, WP_072673892.1, WP_036796816.1, WP_072673129.1, WP_072674015.1, WP_072674046.1, WP_072674441.1, WP_072674865.1, WP_072675516.1, WP_084662630.1, WP_072674076.1, WP_072674160.1, WP_072674013.1, WP_072674304.1, WP_072673573.1, WP_072674429.1